UMP biosynthesis via de novo pathway in Trametes cinnabarina

Class: Pyrimidine metabolism. Proteins placed by automatic annotation (unreviewed entries).

Sub-pathway: (S)-dihydroorotate from bicarbonate
Step 2 of 3: aspartate carbamoyltransferase (EC 2.1.3.2); carbamoyl-phosphate synthase (glutamine-hydrolyzing) (EC 6.3.5.5); carbamoyl-phosphate synthase (ammonia) (EC 6.3.4.16); glutaminase (EC 3.5.1.2). Genes: BN946_scf184998.g37 (A0A060S2K6)
  carbamoyl phosphate + L-aspartate = N-carbamoyl-L-aspartate + phosphate + H(+) [RHEA:20013]
  hydrogencarbonate + L-glutamine + 2 ATP + H2O = carbamoyl phosphate + L-glutamate + 2 ADP + phosphate + 2 H(+) [RHEA:18633]
  hydrogencarbonate + NH4(+) + 2 ATP = carbamoyl phosphate + 2 ADP + phosphate + 2 H(+) [RHEA:18029]
  L-glutamine + H2O = L-glutamate + NH4(+) [RHEA:15889]

Sub-pathway: orotate from (S)-dihydroorotate (quinone route)
Step 1 of 1: dihydroorotate dehydrogenase (quinone) (EC 1.3.5.2). Genes: BN946_scf184938.g44 (A0A060S1E9)
  (S)-dihydroorotate + a quinone = orotate + a quinol [RHEA:30187]

Sub-pathway: UMP from orotate
Step 2 of 2: orotidine-5'-phosphate decarboxylase (EC 4.1.1.23). Genes: BN946_scf184908.g48 (A0A060SAS7)
  orotidine 5'-phosphate + H(+) = UMP + CO2 [RHEA:11596]

Not placed at a step:
Other members. Genes: BN946_scf184470.g28 (A0A060SPH2), BN946_scf184693.g12 (A0A060SSL4)
